A KEGG organism pathway
Organism: Mumia qirimensis (Prokaryotes > Bacteria > Actinomycetota > Mumia)
The steps and any description are KEGG's general ones. This genome's genes are matched to them by orthology.
Only part of this genome's gene assignments is listed here.

Reactions
(2E)-7-Carboxy-4-methyl-5-oxohept-2-enoyl-CoA => 7-Carboxy-3-hydroxy-4-methyl-5-oxoheptanoyl-CoA. (2E)-7-Carboxy-4-methyl-5-oxohept-2-enoyl-CoA + H2O <=> 7-Carboxy-3-hydroxy-4-methyl-5-oxoheptanoyl-CoA (R13485, EC 4.2.1.-). Catalysed by enoyl-CoA hydratase: AB3M34_15810.
(25R)-3-Oxocholest-4-en-26-oyl-CoA <=> (25S)-3-Oxocholest-4-en-26-oyl-CoA (R13462, EC 5.1.99.4). Catalysed by alpha-methylacyl-CoA racemase: AB3M34_20980.
3-Oxochol-4,22-dien-24-oyl-CoA => (22S)-Hydroxy-3-oxochol-4-en-24-oyl-CoA. 3-Oxochol-4,22-dien-24-oyl-CoA + H2O <=> (22S)-Hydroxy-3-oxochol-4-en-24-oyl-CoA (R13469). Catalysed by 3-oxochol-4,22-dien-24-oyl-CoA hydratase (S-form): AB3M34_03880.

The pathway described above: Steroid degradation - Mumia qirimensis
KEGG pathway mqr00984
Class: Metabolism > Xenobiotics biodegradation and metabolism
